Long day regulated expression of florigens

Organism: Oryza nivara
Source: Plant Reactome R-ONI-8934036; GO: inflorescence development (GO:0010229)

Inferred computationally, by protein orthology, from the curated rice pathway; names of forms and residue numbers follow that pathway's proteins.

Part of: Inflorescence development

Steps (the source gives no order; links and order are inferred where one step's product is used by another):

(1) Expression of PhyB under long day photoperiod
Outputs: ONIVA03G15730
Takes place in: nucleoplasm
Activators (+): Long day Photoperiod
Next: step 2, step 5

(2) Expression of Hd1 under long day photoperiod
Outputs: ONIVA06G12400
Takes place in: nucleoplasm
Activators (+): phospho-ONIVA07G27300
Inhibitors (-): ONIVA03G15730 | HDR1:OSK4 | ONIVA02G36140 | Hd1:Ghd7
Where:
  HDR1:OSK4 = complex of ONIVA02G37760, ONIVA03G21210
  phospho-ONIVA07G27300: with phosphorylated residue
  Hd1:Ghd7 = complex of ONIVA01G32960, ONIVA06G12400
Next: step 3, step 4

(3) Expression of Hd3a under long day photoperiod
Outputs: ONIVA06G05140
Takes place in: nucleoplasm
Activators (+): ONIVA02G33840 | ONIVA03G05020
Inhibitors (-): ONIVA06G12400 | ONIVA03G36650
Next: step 9

(4) Formation of OsHAPL1:DTH8:Hd1 regulatory complex
Inputs: ONIVA08G04390 + ONIVA06G12400 + ONIVA05G22040
Outputs: OsHAPL1:DTH8:Hd1
Takes place in: nucleoplasm
Where:
  OsHAPL1:DTH8:Hd1 = complex of ONIVA08G04390, ONIVA06G12400, ONIVA05G22040
Next: step 16

(5) Expression of COL13
Outputs: ONIVA07G25200
Takes place in: nucleoplasm
Activators (+): ONIVA03G15730

(6) Formation of Ehd1 and TRX1 complex
Inputs: ONIVA08G00360 + ONIVA09G01640
Outputs: Ehd3:Trx1
Takes place in: nucleoplasm
Where:
  Ehd3:Trx1 = complex of ONIVA08G00360, ONIVA09G01640
Next: step 7

(7) Expression of Ghd7 under long day photoperiod
Outputs: ONIVA01G32960
Takes place in: nucleoplasm
Activators (+): Hd1:Ghd7
Inhibitors (-): Ehd3:Trx1
Next: step 8, step 10

(8) Expression of RFT1 under long day photoperiod
Outputs: ONIVA06G05130
Takes place in: nucleoplasm
Activators (+): ONIVA08G08400
Inhibitors (-): ONIVA01G32960 | ONIVA03G03740
Next: step 9

(9) Expression of MADS15 under long day photoperiod
Outputs: ONIVA01G47560
Takes place in: nucleoplasm
Activators (+): ONIVA06G05140 | ONIVA06G05130

(10) Phosphorylation of Ghd7
Inputs: ATP + ONIVA01G32960
Outputs: ADP + phospho-ONIVA01G32960
Takes place in: nucleoplasm
Catalysed by: ONIVA03G38430, protein serine/threonine kinase activity (EC 2.7.11.-)
Where:
  phospho-ONIVA01G32960: with phosphorylated residue
Next: step 16

(11) Expression of COL4
Outputs: ONIVA02G26540
Takes place in: nucleoplasm
Next: step 12

(12) Expression of IDS1
Outputs: ONIVA03G40610
Takes place in: nucleoplasm
Activators (+): ONIVA02G26540
Inhibitors (-): ONIVA05G30260
Next: step 16

(13) Expression of MADS50 under long day photoperoid
Outputs: ONIVA03G01420
Takes place in: nucleoplasm
Activators (+): ONIVA04G23030
Next: step 14

(14) Expression of LFL1 under long day photoperiod
Outputs: ONIVA01G32780
Takes place in: nucleoplasm
Activators (+): ONIVA10G18680
Inhibitors (-): ONIVA03G01420 | EMF2B:VIL2
Where:
  EMF2B:VIL2 = complex of Ghost homologue of EMF2B, ONIVA08G23000
Next: step 16

(15) Formation of WDR5 and TRX1 complex
Inputs: ONIVA09G01640 + ONIVA03G34060
Outputs: WDR5:Trx1
Takes place in: nucleoplasm
Where:
  WDR5:Trx1 = complex of ONIVA09G01640, ONIVA03G34060
Next: step 16

(16) Expression of Ehd1 under long day photoperiod
Outputs: ONIVA10G11720
Takes place in: nucleoplasm
Activators (+): ONIVA08G00360 | WDR5:Trx1
Inhibitors (-): ONIVA01G32780 | ONIVA08G04390 | ONIVA10G18680 | phospho-ONIVA01G32960 | OsHAPL1:DTH8:Hd1 | ONIVA06G12420 | phospho-ONIVA07G27300 | ONIVA03G40610

(17) Expression of MADS14 under long day photoperiod
Outputs: ONIVA03G35980
Takes place in: nucleoplasm

(18) Expression of GI
Outputs: ONIVA01G06070
Takes place in: nucleoplasm
Activators (+): ONIVA05G30260
Follows, from another pathway: Circadian rhythm

Genes (34): ONIVA01G06070, ONIVA01G32780, ONIVA01G32960, ONIVA01G47560, ONIVA02G26540, ONIVA02G33840, ONIVA02G36140, ONIVA02G37760, ONIVA03G01420, ONIVA03G03740, ONIVA03G05020, ONIVA03G15730, ONIVA03G21210, ONIVA03G34060, ONIVA03G35980, ONIVA03G36650, ONIVA03G38430, ONIVA03G40610, ONIVA04G23030, ONIVA05G22040, ONIVA05G30260, ONIVA06G05130, ONIVA06G05140, ONIVA06G12400, ONIVA06G12420, ONIVA07G25200, ONIVA07G27300, ONIVA08G00360, ONIVA08G04390, ONIVA08G08400, ONIVA08G23000, ONIVA09G01640, ONIVA10G11720, ONIVA10G18680